superpathway of pyrimidine deoxyribonucleotides de novo biosynthesis (E. coli)

Organism: Rosa chinensis
Source: RchinensisCyc enzyme list, placed on PMN pathways by enzyme name (computationally predicted pathway/genome database)

Reactions in order:
[pyrimidine deoxyribonucleotides de novo biosynthesis II]
1. formate + CTP + H+ => dCTP + CO2 + H2O (EC 1.1.98.6; RXN0-723)
   no enzyme is linked to this step in the database
2. H+ + H2O + dCTP => ammonium + dUTP (EC 3.5.4.13; DCTP-DEAM-RXN)
   no enzyme is linked to this step in the database
3. formate + UTP + H+ => dUTP + CO2 + H2O (EC 1.1.98.6; RXN0-724)
   no enzyme is linked to this step in the database
4. dUTP + H2O => H+ + dUMP + diphosphate (EC 3.6.1.23, 3.6.1.9; DUTP-PYROP-RXN)
   enzyme: dUTP diphosphatase, encoded by RcHm_v2.0_Chr6g0245811, RcHm_v2.0_Chr6g0300871
   follows step 2
5. a 5,10-methylenetetrahydrofolate + dUMP => dTMP + a 7,8-dihydrofolate (EC 2.1.1.45; THYMIDYLATESYN-RXN)
   enzyme: thymidylate synthase, encoded by RcHm_v2.0_Chr6g0265641
6. ATP + dTMP => ADP + dTDP (EC 2.7.4.12, 2.7.4.13, 2.7.4.9; DTMPKI-RXN)
   enzyme: dTMP kinase, encoded by RcHm_v2.0_Chr2g0174641, RcHm_v2.0_Chr4g0426331
7. ATP + dTDP => ADP + dTTP (EC 2.7.4.6; DTDPKIN-RXN)
   no enzyme is linked to this step in the database
8. CDP + a reduced NrdH glutaredoxin-like protein => dCDP + an oxidized NrdH glutaredoxin-like protein + H2O (EC 1.17.4.1; RIBONUCLEOSIDE-DIP-REDUCTII-RXN)
   no enzyme is linked to this step in the database
   follows step 12
9. UDP + a reduced NrdH glutaredoxin-like protein => dUDP + an oxidized NrdH glutaredoxin-like protein + H2O (EC 1.17.4.1; RXN0-722)
   no enzyme is linked to this step in the database
[pyrimidine deoxyribonucleotides de novo biosynthesis I]
10. UDP + a reduced thioredoxin => dUDP + an oxidized thioredoxin + H2O (EC 1.17.4.1; UDPREDUCT-RXN)
   enzyme: ribonucleoside-diphosphate reductase, encoded by RcHm_v2.0_Chr2g0175591, RcHm_v2.0_Chr1g0381081, RcHm_v2.0_Chr5g0007381, RcHm_v2.0_Chr7g0214501, RcHm_v2.0_Chr2g0120091, RcHm_v2.0_Chr5g0009181, RcHm_v2.0_Chr1g0314231, RcHm_v2.0_Chr4g0385701, RcHm_v2.0_Chr4g0418551
11. ATP + dUDP => ADP + dUTP (EC 2.7.4.6; DUDPKIN-RXN)
   no enzyme is linked to this step in the database
12. H2O + CTP => H+ + phosphate + CDP (EC 3.6.1.15; RXN-12195)
   no enzyme is linked to this step in the database
13. CDP + a reduced thioredoxin => dCDP + an oxidized thioredoxin + H2O (EC 1.17.4.1; CDPREDUCT-RXN)
   enzyme: ribonucleoside-diphosphate reductase, encoded by RcHm_v2.0_Chr2g0175591, RcHm_v2.0_Chr1g0381081, RcHm_v2.0_Chr5g0007381, RcHm_v2.0_Chr7g0214501, RcHm_v2.0_Chr2g0120091, RcHm_v2.0_Chr5g0009181, RcHm_v2.0_Chr1g0314231, RcHm_v2.0_Chr4g0385701, RcHm_v2.0_Chr4g0418551
14. ATP + dCDP => ADP + dCTP (EC 2.7.4.6; DCDPKIN-RXN)
   no enzyme is linked to this step in the database

Genes (14): RcHm_v2.0_Chr6g0245811, RcHm_v2.0_Chr6g0300871, RcHm_v2.0_Chr6g0265641, RcHm_v2.0_Chr2g0174641, RcHm_v2.0_Chr4g0426331, RcHm_v2.0_Chr2g0175591, RcHm_v2.0_Chr1g0381081, RcHm_v2.0_Chr5g0007381, RcHm_v2.0_Chr7g0214501, RcHm_v2.0_Chr2g0120091, RcHm_v2.0_Chr5g0009181, RcHm_v2.0_Chr1g0314231, RcHm_v2.0_Chr4g0385701, RcHm_v2.0_Chr4g0418551

Identifier: PWY0-166
Pathway class: Pyrimidine Deoxyribonucleotide De Novo Biosynthesis
Sub-pathways: pyrimidine deoxyribonucleotides de novo biosynthesis II; pyrimidine deoxyribonucleotides de novo biosynthesis I
Evidence in the reference record: experimental

Summary (from the reference record of this pathway):
General background: The de novo biosynthesis of pyrimidine deoxyribonucleotides concerns the conversion and interconversion of the pyrimidine ribonucleotides, i.e. UDP and CDP (compare pyrimidine ribonucleotides interconversion) to their various deoxy derivatives. Pyrimidine deoxyribonucleotides are building stones of the DNA and are involved in many other cellular processes considered of vital importance for plant growth and development [PMID 16669783] [PMID 14977572]. About the pathway: Many of the enzymes involved in this pathway have not yet been characterized in Arabidopsis thaliana or in other plants in general. Insofar the pathway as a whole is not fully supported by the scientific literature. Some of the enzymes such as nucleoside-diphosphate kinases (NDK's) contributing to the depicted pathway may overlap functionally with other similar pathways. The AtNDK-2 participating in the modification of pyrimidine and purine nucleotides [PMID 12506203] [PMID 15465053] has been identified and characterized in Arabidopsis thaliana, however, the full biochemical scope in terms of suitable substrates and involvement in other biosyntheses still awaits further research. It has already been shown that NDK's influence phytochrome mediated growth and developmental processes [PMID 15561724], interact with mitogen-activated protein kinases (MAPKs) to mitigate environmental stress caused by reactive oxygen species (ROS) [PMID 12506203] and are involved in auxin-regulated processes [PMID 15927941]. The bi-functional dihydrofolat reductase (DHFR)/thymidylate synthase (TS) involved in the interconversion of dUMP and dTMP pyrimidines has been identified in Arabidopsis however its biochemically characterization remains to be carried out [PMID 8374616]. One of the enzymes committed to catalyze the first steps in this pathway, the interconversion of pyrimidines such as UDP and CDP to their deoxygenated form, i.e. ribonucleotide reductase (RNR - EC 1.17.4.1) has been found to form a heterodimer consisting of two R1 (large subunit) and two R2 (small subunit) components. The large subunit of RNR is encoded by a single gene in Arabidopsis [PMID 7821432] whereas the small subunit of RNR is encoded by a small gene family of three genes [PMID 16399800]. Both subunits have been isolated and characterized [PMID 17346262] and their molecular function to express ribonucleotide reductase activity demonstrated as a protein complex [PMID 10542051].
